Organism: Rattus norvegicus

Inferred computationally, by protein orthology, from the curated human pathway; names of forms and residue numbers follow that pathway's proteins.

Steps, following the curated links (steps without a link are placed after those that make their inputs):

1. FFAR1 binds fatty acids
Reaction: FFAR1 [plasma membrane] + FFAR1 ligands [extracellular region] => FFAR1:FFAR1 ligands [plasma membrane]
Catalysed by: FFAR1 [plasma membrane], bioactive lipid receptor activity
Where:
  FFAR1 ligands = any of PALM, pentadecanoate, OLEA, DDCX
  PALM = hexadecanoate
  OLEA = oleate
  DDCX = dodecanoate
  FFAR1:FFAR1 ligands = complex of FFAR1, FFAR1 ligands
References, PMID: 12629551, 17101212, 12565875, 16289108, 18606873, 12496284, 19758793, 19401434
Followed by: step 2

2. FFAR1:FFAR1 ligands activate Gq
Reaction: GTP [cytosol] + G-alpha(q)11,14,15,Q:GDP:G-beta:G-gamma [plasma membrane] => GDP [cytosol] + G-alpha(q)11,14,15,Q:G-beta:G-gamma [plasma membrane]
Catalysed by: FFAR1:FFAR1 ligands [plasma membrane], guanyl-nucleotide exchange factor activity
Where:
  G-alpha(q)11,14,15,Q:GDP:G-beta:G-gamma = complex of G-alpha(q)11,14,15,Q:GDP, G-beta:G-gamma
  G-alpha(q)11,14,15,Q:GDP = complex of GDP, G(q) alpha 11,14,15,Q
  G(q) alpha 11,14,15,Q = any of GNA11, GNA14, GNAQ
  G-beta:G-gamma = complex of Ghost homologue of Guanine nucleotide-binding protein beta subunit, Ghost homologue of Guanine nucleotide-binding protein gamma subunit
  G-alpha(q)11,14,15,Q:G-beta:G-gamma = complex of G-beta:G-gamma, G-alpha(q) 11,14,15,Q:GTP
  G-alpha(q) 11,14,15,Q:GTP = complex of GTP, G(q) alpha 11,14,15,Q
References, PMID: 17101212, 18827341, 18606873, 19398560, 17130640, 15914509, 12496284, 16081037, 17395749

3. FFAR1 binds rosiglitazone
Reaction: FFAR1 [plasma membrane] + rosiglizole [extracellular region] => FFAR1:rosiglitazone [plasma membrane]
Where:
  rosiglizole = rosiglitazone [Guide to Pharmacology:1056]
  FFAR1:rosiglitazone = complex of FFAR1, rosiglizole
References, PMID: 12565875, 24130766, 33771587, 28206647

4. Activated Phospholipase C beta-1 hydrolyzes 1-Phosphatidyl-D-myo-inositol 4,5-bisphosphate
Reaction: PIP2 [plasma membrane] + H2O [cytosol] => IP3 [cytosol] + H+ [cytosol] + DAG [plasma membrane]
Catalysed by: PLC beta1,2,3:G-alpha(q):GTP [plasma membrane], C-type glycerophospholipase activity (active unit: PLC beta1,2,3) (EC 3.1.4.3)
Where:
  PIP2 = 1-phosphatidyl-1D-myo-inositol 4,5-bisphosphate(5-)
  IP3 = 1D-myo-inositol 1,4,5-trisphosphate(6-)
  DAG = 1,2-diacyl-sn-glycerol
  PLC beta1,2,3:G-alpha(q):GTP = complex of PLC beta1,2,3, G-alpha(q) 11,14,15,Q:GTP
  PLC beta1,2,3 = any of PLCB1, PLCB2, PLCB3
References, PMID: 2841328, 11588141
Leads on, in another pathway, to: Diacylgycerol activates Protein kinase C, alpha type

Members (7): Ffar1, Gna11, Gna14, Gnaq, Plcb1, Plcb2, Plcb3

Pathway: Fatty Acids bound to GPR40 (FFAR1) regulate insulin secretion
Reactome R-RNO-434316; GO: positive regulation of insulin secretion (GO:0032024)

Parent pathway: Free fatty acids regulate insulin secretion

References, PMID: 12629551, 17101212, 12565875, 16289108, 18606873, 12496284, 19758793, 19401434